Organism: Verticillium dahliae VdLs.17. Proteins placed by automatic annotation (unreviewed entries).

Sub-pathway: alpha-D-mannose 1-phosphate from D-fructose 6-phosphate
Step 1 of 2: mannose-6-phosphate isomerase (EC 5.3.1.8). Genes: VDAG_02608 (G2WYC6), VDAG_08069 (G2XD37)
  D-mannose 6-phosphate = D-fructose 6-phosphate [RHEA:12356]
Step 2 of 2: phosphomannomutase (EC 5.4.2.8). Genes: VDAG_04143 (G2X2U9)
  alpha-D-mannose 1-phosphate = D-mannose 6-phosphate [RHEA:11140]

Sub-pathway: GDP-alpha-D-mannose from alpha-D-mannose 1-phosphate (GTP route)
Step 1 of 1: mannose-1-phosphate guanylyltransferase (EC 2.7.7.13). Genes: VDAG_05601 (G2X5U6)
  alpha-D-mannose 1-phosphate + GTP + H(+) = GDP-alpha-D-mannose + diphosphate [RHEA:15229]

Pathway: GDP-alpha-D-mannose biosynthesis (nucleotide-sugar biosynthesis) in Verticillium dahliae VdLs.17.
